Organism: Capsicum annuum
Source: MapMan bin assignment (PLAZA 5.0)

Genes assigned to this bin (1):
- CAN.G7.11

MapMan bin: External stimuli response > light > UV-B light > photoreceptor (UVR8)
Identifier: 26.1.3.1
Parent bin: External stimuli response > light > UV-B light
